DNA replication in Paenibacillus typhae

Class: Genetic information processing. Proteins placed by automatic annotation (unreviewed entries).

Member: ribonucleoside-diphosphate reductase (EC 1.17.4.1). Genes: SAMN05216192_1433 (A0A1G9C6A7), SAMN05216192_1434 (A0A1G9C6G6)
  a 2'-deoxyribonucleoside 5'-diphosphate + [thioredoxin]-disulfide + H2O = a ribonucleoside 5'-diphosphate + [thioredoxin]-dithiol [RHEA:23252]
